A KEGG organism pathway
Organism: Helicobacter typhlonius (Prokaryotes > Bacteria > Campylobacterota > Helicobacter)
The steps and any description are KEGG's general ones. This genome's genes are matched to them by orthology.

Reactions:
- L-Methionine => S-Adenosyl-L-methionine. Orthophosphate + Diphosphate + S-Adenosyl-L-methionine <=> ATP + L-Methionine + H2O (R00177, EC 2.5.1.6). Catalysed by S-adenosylmethionine synthetase: BN2458_PEG0442.
- 3-Dehydroshikimate => 3,5-Dehydroshikimate. 3-Dehydroshikimate + NADP+ <=> 3,5-Dehydroshikimate + NADPH + H+ (R12885, EC 1.1.1.25). Catalysed by shikimate dehydrogenase: BN2458_PEG0137.

Name of this pathway: Biosynthesis of various plant secondary metabolites - Helicobacter typhlonius
KEGG pathway hty00999
Class: Metabolism > Biosynthesis of other secondary metabolites
